Organism: Aliarcobacter butzleri RM4018. Proteins placed by automatic annotation (unreviewed entries).

Sub-pathway: L-cysteine from L-serine
Step 2 of 2: cysteine synthase (EC 2.5.1.47). Genes: cysK1 (Abu_2171, A8EWR2)
  O-acetyl-L-serine + hydrogen sulfide = L-cysteine + acetate [RHEA:14829]

Pathway: L-cysteine biosynthesis (amino-acid biosynthesis) in Aliarcobacter butzleri RM4018.
